# Carbon fixation in photosynthetic organisms - Streptococcus sp. NPS 308
KEGG pathway strn00710
Organism: Streptococcus sp. NPS 308 (Prokaryotes > Bacteria > Bacilli > Streptococcus)
Projected from a reference pathway through KEGG orthologs, so not all of it need apply to this organism.
Class: Metabolism > Energy metabolism

Reductive pentose phosphate cycle (Calvin cycle) (module M00165, partly present):
(1) CO2 + D-Ribulose 1,5-bisphosphate => 3-Phospho-D-glycerate. Reaction R00024. No gene is listed for this step.
(2) 3-Phospho-D-glycerate => 3-Phospho-D-glyceroyl phosphate. ATP + 3-Phospho-D-glycerate <=> ADP + 3-Phospho-D-glyceroyl phosphate (R01512, EC 2.7.2.3). Catalysed by phosphoglycerate kinase: pgk (SNAG_0387).
(3) 3-Phospho-D-glyceroyl phosphate => D-Glyceraldehyde 3-phosphate. D-Glyceraldehyde 3-phosphate + Orthophosphate + NAD+ <=> 3-Phospho-D-glyceroyl phosphate + NADH + H+ (R01061, EC 1.2.1.12). Catalysed by glyceraldehyde 3-phosphate dehydrogenase (phosphorylating): gap (SNAG_0260).
(4) D-Glyceraldehyde 3-phosphate <=> Glycerone phosphate (R01015, EC 5.3.1.1). Catalysed by triosephosphate isomerase (TIM): tpiA (SNAG_1421).
(5) D-Glyceraldehyde 3-phosphate + Glycerone phosphate => D-Fructose 1,6-bisphosphate. D-Fructose 1,6-bisphosphate <=> Glycerone phosphate + D-Glyceraldehyde 3-phosphate (R01068, EC 4.1.2.13). Catalysed by fructose-bisphosphate aldolase, class II: fba (SNAG_1398).
(6) D-Fructose 1,6-bisphosphate => D-Fructose 6-phosphate. Reaction R00762. No gene is listed for this step.
(7) D-Fructose 6-phosphate + D-Glyceraldehyde 3-phosphate <=> D-Erythrose 4-phosphate + D-Xylulose 5-phosphate (R01067, EC 2.2.1.1). Catalysed by transketolase: tkt (SNAG_0251).
(8) D-Erythrose 4-phosphate + Glycerone phosphate => Sedoheptulose 1,7-bisphosphate. Sedoheptulose 1,7-bisphosphate <=> Glycerone phosphate + D-Erythrose 4-phosphate (R01829, EC 4.1.2.13). Catalysed by fructose-bisphosphate aldolase, class II: fba.
(9) From the product of step 7: D-Erythrose 4-phosphate + D-Fructose 6-phosphate => Sedoheptulose 7-phosphate + D-Glyceraldehyde 3-phosphate. Reaction R08575. No gene is listed for this step.
(10) From the product of step 8: Sedoheptulose 1,7-bisphosphate => Sedoheptulose 7-phosphate. Reaction R01845. No gene is listed for this step.
(11) Sedoheptulose 7-phosphate + D-Glyceraldehyde 3-phosphate <=> D-Ribose 5-phosphate + D-Xylulose 5-phosphate (R01641, EC 2.2.1.1). Catalysed by transketolase: tkt.
(12) D-Ribose 5-phosphate <=> D-Ribulose 5-phosphate (R01056, EC 5.3.1.6). Catalysed by ribose 5-phosphate isomerase A: rpiA (SNAG_1190).
(13) From the product of step 11: D-Xylulose 5-phosphate => D-Ribulose 5-phosphate. D-Ribulose 5-phosphate <=> D-Xylulose 5-phosphate (R01529, EC 5.1.3.1). Catalysed by ribulose-phosphate 3-epimerase: rpe (SNAG_0313).
(14) D-Ribulose 5-phosphate => D-Ribulose 1,5-bisphosphate. Reaction R01523. No gene is listed for this step.

Further reactions:
* Phosphoenolpyruvate => Oxaloacetate. Orthophosphate + Oxaloacetate <=> H2O + Phosphoenolpyruvate + CO2 (R00345, EC 4.1.1.31). Catalysed by phosphoenolpyruvate carboxylase: ppc (SNAG_1165).

Compounds on the reference map, across all species:
H2O; CO2; Pyruvate; Oxaloacetate; L-Alanine; L-Aspartate; Phosphoenolpyruvate; D-Fructose 6-phosphate; Glycerone phosphate; D-Ribose 5-phosphate; D-Glyceraldehyde 3-phosphate; (S)-Malate; 3-Phospho-D-glycerate; D-Ribulose 5-phosphate; D-Xylulose 5-phosphate; 3-Phospho-D-glyceroyl phosphate; D-Erythrose 4-phosphate; D-Fructose 1,6-bisphosphate; Sedoheptulose 1,7-bisphosphate; D-Ribulose 1,5-bisphosphate; Sedoheptulose 7-phosphate

Related pathways:
* Glycolysis / Gluconeogenesis; Phenylalanine, tyrosine and tryptophan biosynthesis; Glyoxylate and dicarboxylate metabolism; Other carbon fixation pathways
